One subsystem of Chlorella Ohadii GEM (fayazsoleymani/c_ohadii_GEM), a genome-scale metabolic model of Chlorella ohadii: 5 reactions and 10 genes.

reaction | equation | compartment | EC | gene rule | PMID
all-trans-phytoene desaturase;15-cis-phytoene desaturase | Acceptor + 15-cis-phytoene => all-trans phytofluene + Donor-H2 | cytoplasm | - | KAI7846472.1 | -
hydroperoxylinolenate reductase | 13(S)-HPOTE + H+ + NADPH => 13(S)-HOT + H2O + NADP+ | chloroplast | - | KAI7836138.1 or KAI7836894.1 or KAI7837566.1 or KAI7839624.1 or KAI7843640.1 | -
[histone H3]-N6,N6,N6-trimethyl-L-lysine-36 demethylase | 2 2-oxoglutarate + Histone-H3-K36m3 + 2 oxygen => 2 CO2 + 2 formaldehyde + Histone-H3-K36m1 + 2 succinate | cytoplasm | 1.14.11.69 | KAI7836713.1 or KAI7841865.1 | -
3'-Phosphoadenylylsulfate:estrone 3-sulfotransferase | estrone + 3'-phosphoadenylyl-sulfate => estrone 3-sulfate + H+ + adenosine 3',5'-bisphosphate | endoplasmicReticulum | 2.8.2.4 | KAI7841289.1 | -
5-amino-4-imidazolecarboxamide phosphoribosyltransferase | 5-amino-4-imidazolecarboxyamide + 5-phospho-alpha-D-ribose 1-diphosphate => diphosphate + 5-amino-1-(5-phospho-D-ribosyl)imidazole-4-carboxamide | cytoplasm | 2.4.2.7 | KAI7840753.1 | -

Genes: KAI7846472.1, KAI7836138.1, KAI7836894.1, KAI7837566.1, KAI7839624.1, KAI7843640.1, KAI7836713.1, KAI7841865.1, KAI7841289.1, KAI7840753.1

Subsystem: neurosporene biosynthesis